Pyridoxine 5'-phosphate biosynthesis in Drosophila busckii

Class: Cofactor biosynthesis. Proteins placed by automatic annotation (unreviewed entries).

Sub-pathway: pyridoxine 5'-phosphate from D-erythrose 4-phosphate
Step 3 of 5: phosphoserine transaminase (EC 2.6.1.52). Genes: Dbus_chr3Rg1898 (A0A0M5J572)
  O-phospho-L-serine + 2-oxoglutarate = 3-phosphooxypyruvate + L-glutamate [RHEA:14329]
  4-(phosphooxy)-L-threonine + 2-oxoglutarate = (R)-3-hydroxy-2-oxo-4-phosphooxybutanoate + L-glutamate [RHEA:16573]
